EMBL GEMs Pantoea rwandensis ND04: Glycine, serine, alanine, and threonine metabolism
Organism: Pantoea rwandensis ND04
3 reactions and 3 genes.
The model file names no subsystems; reactions are grouped by the subsystem or pathway that their identifiers have in BiGG, VMH, KEGG or MetaCyc, so a group may be only a fragment of its pathway.

reaction | equation | compartment | EC | gene rule | PMID
Glycine C acetyltransferase  irreversible | L-2-Amino-3-oxobutanoate + CoA → Acetyl-CoA + Glycine | cytosol | 2.3.1.37 | WP_038644058.1 | -
L-allo-Threonine Aldolase | L-Allo-threonine → Acetaldehyde + Glycine | cytosol | 4.1.2.5 | WP_038645384.1 or WP_038647855.1 | -
Threonine aldolase | L-Threonine → Acetaldehyde + Glycine | cytosol | 4.1.2.5 | WP_038645384.1 or WP_038647855.1 | -